EMBL GEMs Cnuibacter physcomitrellae XA T: Purine metabolism
Organism: Cnuibacter physcomitrellae XA T
3 reactions and 2 genes.
The model file names no subsystems; reactions are grouped by the subsystem or pathway that their identifiers have in BiGG, VMH, KEGG or MetaCyc, so a group may be only a fragment of its pathway.

1. Allantoin transport in via proton symport (ALLTNt2r)
   Allantoin [extracellular space] + H+ [extracellular space] <-> Allantoin [cytosol] + H+ [cytosol]

2. Gnnuc (GNNUC), EC 3.2.2.8
   Guanosine + H2O -> Guanine + D-Ribose  (cytosol)
   Genes: WP_085017811.1

3. Nucleoside diphosphate kinase  ATPIDP (NDPK9), EC 2.7.4.6
   ATP + IDP -> ADP + ITP  (cytosol)
   Genes: WP_085019240.1

Genes: WP_085017811.1, WP_085019240.1